Ubiquinone biosynthesis in Venatoribacter cucullus ASxL5

Genome GCF_016132445.1 (Gammaproteobacteria); 8 of 9 orthologous groups present.

- UbiC, Chorismate lyase (COG3161; EC 4.1.3.40): GJQ55_RS00585 (WP_228345572.1, 177 aa)
- UbiA, 4-hydroxybenzoate polyprenyltransferase (COG0382; EC 2.5.1.39): GJQ55_RS00580 (WP_228345571.1, 300 aa)
- UbiD, 3-polyprenyl-4-hydroxybenzoate decarboxylase catalytic subunit (COG0043; EC 4.1.1.98): GJQ55_RS13090 (WP_228345414.1, 487 aa)
- UbiX, 3-polyprenyl-4-hydroxybenzoate decarboxylase partner subunit (COG0163; EC 2.5.1.129): GJQ55_RS02810 (WP_275944429.1, 207 aa)
- UbiH, 2-polyprenyl-6-methoxyphenol hydroxylase (COG0654; EC 1.14.13.240): GJQ55_RS00475 (WP_228345552.1, 410 aa), GJQ55_RS00480 (WP_228345553.1, 401 aa)
- AarF, Probable protein kinase of UbiI (COG0661): GJQ55_RS00805 (WP_228345614.1, 550 aa)
- UbiG, 2-polyprenyl-6-hydroxyphenol methylase (COG2227; EC 2.1.1.222): GJQ55_RS04240 (WP_228346271.1, 283 aa), GJQ55_RS04595 (WP_228346333.1, 199 aa), GJQ55_RS09175 (WP_228344667.1, 236 aa), GJQ55_RS09680 (WP_228344759.1, 675 aa), GJQ55_RS11000 (WP_228345014.1, 256 aa)
- COQ7, Demethoxyubiquinone hydroxylase (COG2941; EC 1.14.99.60): GJQ55_RS10805 (WP_228344977.1, 216 aa)
Not found in this genome: COQ4 (COG5031)
